Pathway: Nitrotoluene degradation - Bathymodiolus thermophilus thioautotrophic gill symbiont
KEGG pathway bthg00633
Organism: Bathymodiolus thermophilus thioautotrophic gill symbiont (Prokaryotes > Bacteria > other Gammaproteobacteria > unclassified Gammaproteobacteria)
Genes are placed on KEGG's reference pathway by orthology. The organism may not use every step.
Class: Metabolism > Xenobiotics biodegradation and metabolism

## Reactions
- 2,4-Diamino-6-nitrotoluene <=> 2,4-Diamino-6-hydroxylaminotoluene (R08034, EC 1.12.99.6). Catalysed by hydrogenase large subunit: MS2017_2029; hydrogenase small subunit: MS2017_2030; uptake hydrogenase small subunit: MS2017_2012; uptake hydrogenase large subunit: MS2017_2011.
- 2,4-Diamino-6-hydroxylaminotoluene <=> 2,4,6-Triaminotoluene (R08035, EC 1.8.1.22). Catalysed by dissimilatory sulfite reductase alpha subunit: MS2017_1749; dissimilatory sulfite reductase beta subunit: MS2017_1748; dissimilatory sulfite reductase flavoprotein subunit: MS2017_1741.
